L-serine biosynthesis in Solibacillus isronensis B3W22

Class: Amino-acid biosynthesis. Proteins placed by automatic annotation (unreviewed entries).

Sub-pathway: L-serine from 3-phospho-D-glycerate
Step 1 of 3: phosphoglycerate dehydrogenase (EC 1.1.1.95); 2-oxoglutarate reductase (EC 1.1.1.399). Genes: serA (B857_02298, K1LKS7)
  (2R)-3-phosphoglycerate + NAD(+) = 3-phosphooxypyruvate + NADH + H(+) [RHEA:12641]
  (R)-2-hydroxyglutarate + NAD(+) = 2-oxoglutarate + NADH + H(+) [RHEA:49612]
Step 2 of 3: phosphoserine transaminase (EC 2.6.1.52). Genes: serC (B857_02292, K1L2R5)
  O-phospho-L-serine + 2-oxoglutarate = 3-phosphooxypyruvate + L-glutamate [RHEA:14329]
  4-(phosphooxy)-L-threonine + 2-oxoglutarate = (R)-3-hydroxy-2-oxo-4-phosphooxybutanoate + L-glutamate [RHEA:16573]
